# One carbon pool by folate - Dietzia timorensis
KEGG pathway dtm00670
Organism: Dietzia timorensis (Prokaryotes > Bacteria > Actinomycetota > Dietzia)
Derived from the reference map by orthology, which does not show that the pathway is active here.
Class: Metabolism > Metabolism of cofactors and vitamins

## Betaine biosynthesis, choline => betaine (module M00555, complete in this genome)
1) Choline => Betaine aldehyde. Choline + Oxygen <=> Betaine aldehyde + Hydrogen peroxide (R01022, EC 1.1.3.17). Catalysed by choline oxidase: BJL86_2075.
2) Betaine aldehyde => Betaine. Betaine aldehyde + NAD+ + H2O <=> Betaine + NADH + 2 H+ (R02565, EC 1.2.1.8). Catalysed by betaine-aldehyde dehydrogenase: BJL86_2074. Alternatively: Betaine aldehyde + NADP+ + H2O <=> Betaine + NADPH + 2 H+ (R02566, EC 1.2.1.8). Catalysed by betaine-aldehyde dehydrogenase: BJL86_2074. Alternatively: Betaine aldehyde + Oxygen + H2O <=> Betaine + Hydrogen peroxide (R08211, EC 1.1.3.17). Catalysed by choline oxidase: BJL86_2075.

## C1-unit interconversion, prokaryotes (module M00140, partly present)
1) Tetrahydrofolate <=> 5,10-Methylenetetrahydrofolate. 5,10-Methylenetetrahydrofolate + Glycine + H2O <=> Tetrahydrofolate + L-Serine (R00945, EC 2.1.2.1). Catalysed by glycine hydroxymethyltransferase: BJL86_2125.
2) 5,10-Methylenetetrahydrofolate <=> 5,10-Methenyltetrahydrofolate. 5,10-Methylenetetrahydrofolate + NADP+ <=> 5,10-Methenyltetrahydrofolate + NADPH (R01220, EC 1.5.1.5). Catalysed by methylenetetrahydrofolate dehydrogenase (NADP+) / methenyltetrahydrofolate cyclohydrolase: BJL86_0967.
3) 5,10-Methenyltetrahydrofolate <=> 10-Formyltetrahydrofolate. 5,10-Methenyltetrahydrofolate + H2O <=> 10-Formyltetrahydrofolate + H+ (R01655, EC 3.5.4.9). Catalysed by methylenetetrahydrofolate dehydrogenase (NADP+) / methenyltetrahydrofolate cyclohydrolase: BJL86_0967.
4) 10-Formyltetrahydrofolate <=> Tetrahydrofolate. Reaction R00943. No gene is listed for this step.

## Methionine degradation (module M00035, partly present)
1) L-Methionine => S-Adenosyl-L-methionine. Orthophosphate + Diphosphate + S-Adenosyl-L-methionine <=> ATP + L-Methionine + H2O (R00177, EC 2.5.1.6). Catalysed by S-adenosylmethionine synthetase: BJL86_1717.
2) S-Adenosyl-L-methionine => S-Adenosyl-L-homocysteine. Reaction R04858. No gene is listed for this step.
3) S-Adenosyl-L-homocysteine => L-Homocysteine. S-Adenosyl-L-homocysteine + H2O <=> Adenosine + L-Homocysteine (R00192, EC 3.13.2.1). Catalysed by adenosylhomocysteinase: BJL86_1026.
4) L-Serine + L-Homocysteine => L-Cystathionine. Reaction R01290. No gene is listed for this step.

## Further reactions
- 5-Methyltetrahydrofolate <=> Tetrahydrofolate. 5-Methyltetrahydrofolate + L-Homocysteine <=> Tetrahydrofolate + L-Methionine (R00946, EC 2.1.1.13). Catalysed by 5-methyltetrahydrofolate--homocysteine methyltransferase: BJL86_1642.
- Tetrahydrofolate <=> 5,10-Methylenetetrahydrofolate. [Protein]-S8-aminomethyldihydrolipoyllysine + Tetrahydrofolate <=> Dihydrolipoylprotein + 5,10-Methylenetetrahydrofolate + Ammonia (R04125, EC 2.1.2.10). Catalysed by glycine cleavage system T protein (aminomethyltransferase): BJL86_1335.
- 5,10-Methylenetetrahydrofolate <=> Dihydrofolate. dUMP + 5,10-Methylenetetrahydrofolate <=> Dihydrofolate + dTMP (R02101, EC 2.1.1.45). Catalysed by thymidylate synthase: BJL86_2323.
- Dihydrofolate <=> Tetrahydrofolate. Tetrahydrofolate + NAD+ <=> Dihydrofolate + NADH + H+ (R00936, EC 1.5.1.3). Catalysed by dihydrofolate reductase: BJL86_2324.
- Dihydrofolate <=> Tetrahydrofolate. Tetrahydrofolate + NADP+ <=> Dihydrofolate + NADPH + H+ (R00939, EC 1.5.1.3). Catalysed by dihydrofolate reductase: BJL86_2324.
- 5,10-Methylenetetrahydrofolate <=> Tetrahydrofolate. 5,10-Methylenetetrahydrofolate + dUMP + NADPH + H+ <=> Tetrahydrofolate + dTMP + NADP+ (R06613, EC 2.1.1.148). Catalysed by thymidylate synthase (FAD): BJL86_1810.
- 5,10-Methylenetetrahydrofolate => 5-Methyltetrahydrofolate. 5-Methyltetrahydrofolate + NAD+ <=> 5,10-Methylenetetrahydrofolate + NADH + H+ (R07168, EC 1.5.1.54). Catalysed by methylenetetrahydrofolate reductase (NADH): BJL86_1367.
- 5,10-Methenyltetrahydrofolate => Folinic acid. Folinic acid <=> 5,10-Methenyltetrahydrofolate + H2O (R02300, EC 2.1.2.10). Catalysed by glycine cleavage system T protein (aminomethyltransferase): BJL86_1335.
- Folinic acid => 5,10-Methenyltetrahydrofolate. ATP + Folinic acid + H+ <=> ADP + Orthophosphate + 5,10-Methenyltetrahydrofolate (R02301, EC 6.3.3.2). Catalysed by 5-formyltetrahydrofolate cyclo-ligase: BJL86_2265.
- 5,10-Methenyltetrahydrofolate => Tetrahydrofolate. 5'-Phosphoribosylglycinamide + 5,10-Methenyltetrahydrofolate + H2O <=> 5'-Phosphoribosyl-N-formylglycinamide + Tetrahydrofolate (R04326, EC 2.1.2.2). Catalysed by phosphoribosylglycinamide formyltransferase 1: BJL86_2302.
- 10-Formyltetrahydrofolate => Tetrahydrofolate. 10-Formyltetrahydrofolate + H2O <=> Formate + Tetrahydrofolate (R00944, EC 3.5.1.10). Catalysed by formyltetrahydrofolate deformylase: BJL86_2538.
- 10-Formyltetrahydrofolate <=> Tetrahydrofolate. 10-Formyltetrahydrofolate + 5'-Phosphoribosylglycinamide <=> Tetrahydrofolate + 5'-Phosphoribosyl-N-formylglycinamide (R04325, EC 2.1.2.2). Catalysed by phosphoribosylglycinamide formyltransferase 1: BJL86_2302.
- 10-Formyltetrahydrofolate <=> Tetrahydrofolate. 10-Formyltetrahydrofolate + 1-(5'-Phosphoribosyl)-5-amino-4-imidazolecarboxamide <=> Tetrahydrofolate + 1-(5'-Phosphoribosyl)-5-formamido-4-imidazolecarboxamide (R04560, EC 2.1.2.3). Catalysed by phosphoribosylaminoimidazolecarboxamide formyltransferase / IMP cyclohydrolase: BJL86_2301.
- Folate => Tetrahydrofolate. Tetrahydrofolate + 2 NAD+ <=> Folate + 2 NADH + 2 H+ (R00937, EC 1.5.1.3). Catalysed by dihydrofolate reductase: BJL86_2324.
- Folate => Tetrahydrofolate. Tetrahydrofolate + 2 NADP+ <=> Folate + 2 NADPH + 2 H+ (R00940, EC 1.5.1.3). Catalysed by dihydrofolate reductase: BJL86_2324.
- Folate <=> Dihydrofolate. Dihydrofolate + NAD+ <=> Folate + NADH + H+ (R02235, EC 1.5.1.3). Catalysed by dihydrofolate reductase: BJL86_2324.
- Folate <=> Dihydrofolate. Dihydrofolate + NADP+ <=> Folate + NADPH + H+ (R02236, EC 1.5.1.3). Catalysed by dihydrofolate reductase: BJL86_2324.

## Other genes on the map
- BJL86_1531: Glycine dehydrogenase [decarboxylating] [K00281; EC 1.4.4.2]
- BJL86_2760: Dihydrolipoyl dehydrogenase [K00382; EC 1.8.1.4]
- BJL86_1526: Glycine cleavage system H protein [K02437]

## Modules complete in this genome
- Tetrahydrofolate biosynthesis, GTP => THF (M00126)
- Betaine biosynthesis, choline => betaine (M00555)
- Glycine cleavage system (M00621)
